Lipoprotein biosynthesis (diacylglyceryl transfer) in Kyrpidia spormannii

Class: Protein modification. Proteins placed by automatic annotation (unreviewed entries).

Member: phosphatidylglycerol--prolipoprotein diacylglyceryl transferase (EC 2.5.1.145). Genes: lgt (CVV65_02550, A0A2K8N599)
  L-cysteinyl-[prolipoprotein] + a 1,2-diacyl-sn-glycero-3-phospho-(1'-sn-glycerol) = an S-1,2-diacyl-sn-glyceryl-L-cysteinyl-[prolipoprotein] + sn-glycerol 1-phosphate + H(+) [RHEA:56712]
